Organism: Cenchrus purpureus
Source: MapMan bin assignment (PLAZA 5.0)

Genes assigned to this bin (5):
GWHGAORA024577, GWHGAORA022204, GWHGAORA024535, GWHGAORA062366, GWHGAORA059924

MapMan bin: Protein biosynthesis > mRNA quality control > NMD Nonsense-Mediated Decay > co-effector protein (UPF2)
Identifier: 17.3.2.4
Parent bin: Protein biosynthesis > mRNA quality control > NMD Nonsense-Mediated Decay
